Organism: Mycobacterium heckeshornense. Proteins placed by automatic annotation (unreviewed entries).

Member: tRNA (guanine(46)-N(7))-methyltransferase (EC 2.1.1.33). Genes: trmB (MHEC_46410, A0A2G8BC47)
  guanosine(46) in tRNA + S-adenosyl-L-methionine = N(7)-methylguanosine(46) in tRNA + S-adenosyl-L-homocysteine [RHEA:42708]

Pathway: N(7)-methylguanine-tRNA biosynthesis (trna modification) in Mycobacterium heckeshornense.
